Phosphatidylglycerol biosynthesis in Westerdykella ornata

Class: Phospholipid metabolism. Proteins placed by automatic annotation (unreviewed entries).

Sub-pathway: phosphatidylglycerol from CDP-diacylglycerol
Step 1 of 2: CDP-diacylglycerol--glycerol-3-phosphate 1-phosphatidyltransferase (EC 2.7.8.5). Genes: EI97DRAFT_453134 (A0A6A6J7V5)
  a CDP-1,2-diacyl-sn-glycerol + sn-glycerol 3-phosphate = a 1,2-diacyl-sn-glycero-3-phospho-(1'-sn-glycero-3'-phosphate) + CMP + H(+) [RHEA:12593]
